A KEGG organism pathway
Organism: Alternaria dauci (Eukaryotes > Fungi > Ascomycetes > Dothideomycetes)
The steps and any description are KEGG's general ones. This genome's genes are matched to them by orthology.

Reaction sequence 1
1. Formaldehyde => Glycerone. D-Xylulose 5-phosphate + Formaldehyde <=> D-Glyceraldehyde 3-phosphate + Glycerone (R01440, EC 2.2.1.3). Catalysed by dihydroxyacetone synthase: ACET3X_002460 (96082782), ACET3X_005137 (96085459).
2. Glycerone => Glycerone phosphate. ATP + Glycerone <=> ADP + Glycerone phosphate (R01011, EC 2.7.1.29). Catalysed by triose/dihydroxyacetone kinase / FAD-AMP lyase (cyclizing): ACET3X_002432 (96082754), ACET3X_004571 (96084893).
3. Glycerone phosphate <=> D-Fructose 1,6-bisphosphate. D-Fructose 1,6-bisphosphate <=> Glycerone phosphate + D-Glyceraldehyde 3-phosphate (R01068, EC 4.1.2.13). Catalysed by fructose-bisphosphate aldolase, class II: ACET3X_000247 (96080569), ACET3X_001673 (96081995), ACET3X_004788 (96085110).
4. D-Fructose 1,6-bisphosphate => D-Fructose 6-phosphate. D-Fructose 1,6-bisphosphate + H2O <=> D-Fructose 6-phosphate + Orthophosphate (R00762, EC 3.1.3.11). Catalysed by fructose-1,6-bisphosphatase I: ACET3X_001776 (96082098).

Reaction sequence 2
1. 3-Phospho-D-glycerate => 3-Phosphonooxypyruvate. 3-Phospho-D-glycerate + NAD+ <=> 3-Phosphonooxypyruvate + NADH + H+ (R01513, EC 1.1.1.95). Catalysed by D-3-phosphoglycerate dehydrogenase / 2-oxoglutarate reductase: ACET3X_001578 (96081900), ACET3X_008620 (96088942).
2. 3-Phosphonooxypyruvate => O-Phospho-L-serine. O-Phospho-L-serine + 2-Oxoglutarate <=> 3-Phosphonooxypyruvate + L-Glutamate (R04173, EC 2.6.1.52). Catalysed by phosphoserine aminotransferase: ACET3X_006046 (96086368).
3. O-Phospho-L-serine => L-Serine. O-Phospho-L-serine + H2O <=> L-Serine + Orthophosphate (R00582, EC 3.1.3.3). Catalysed by phosphoserine phosphatase: ACET3X_004163 (96084485).

Further reactions
- Glycine => L-Serine. 5,10-Methylenetetrahydrofolate + Glycine + H2O <=> Tetrahydrofolate + L-Serine (R00945, EC 2.1.2.1). Catalysed by glycine hydroxymethyltransferase: ACET3X_000880 (96081202), ACET3X_007724 (96088046).
- L-Serine => Hydroxypyruvate. L-Serine + Glyoxylate <=> Hydroxypyruvate + Glycine (R00588, EC 2.6.1.45). Catalysed by alanine-glyoxylate transaminase / serine-glyoxylate transaminase / serine-pyruvate transaminase: ACET3X_004115 (96084437).
- 2-Phospho-D-glycerate <=> Phosphoenolpyruvate. 2-Phospho-D-glycerate <=> Phosphoenolpyruvate + H2O (R00658, EC 4.2.1.11). Catalysed by enolase 1/2/3: ACET3X_008038 (96088360).
- Acetate <=> Acetyl phosphate. ATP + Acetate <=> ADP + Acetyl phosphate (R00315, EC 2.7.2.1). Catalysed by acetate kinase: ACET3X_005193 (96085515).
- Acetate <=> Acetyl-CoA. ATP + Acetate + CoA <=> AMP + Diphosphate + Acetyl-CoA (R00235, EC 6.2.1.1). Catalysed by acetyl-CoA synthetase: ACET3X_009052 (96089374).
- D-Fructose 6-phosphate => D-Fructose 1,6-bisphosphate. ATP + D-Fructose 6-phosphate <=> ADP + D-Fructose 1,6-bisphosphate (R00756, EC 2.7.1.11). Catalysed by 6-phosphofructokinase 1: ACET3X_001229 (96081551).
- L-Serine => 5,10-Methylenetetrahydromethanopterin. L-Serine + 5,6,7,8-Tetrahydromethanopterin <=> 5,10-Methylenetetrahydromethanopterin + Glycine + H2O (R09099, EC 2.1.2.1). Catalysed by glycine hydroxymethyltransferase: ACET3X_000880, ACET3X_007724.
- 2-Phospho-D-glycerate <=> 3-Phospho-D-glycerate (R01518, EC 5.4.2.12). Catalysed by 2,3-bisphosphoglycerate-independent phosphoglycerate mutase: ACET3X_000621 (96080943).
- Formate => CO2. Formate + NAD+ <=> H+ + CO2 + NADH (R00519, EC 1.17.1.9). Catalysed by formate dehydrogenase: ACET3X_006010 (96086332).
- Formaldehyde <=> S-(Hydroxymethyl)glutathione. Glutathione + Formaldehyde <=> S-(Hydroxymethyl)glutathione (R06982, EC 4.4.1.22). Catalysed by S-(hydroxymethyl)glutathione synthase: ACET3X_001606 (96081928).
- S-(Hydroxymethyl)glutathione => S-Formylglutathione. S-(Hydroxymethyl)glutathione + NAD+ <=> S-Formylglutathione + NADH + H+ (R06983, EC 1.1.1.284). Catalysed by S-(hydroxymethyl)glutathione dehydrogenase / alcohol dehydrogenase: ACET3X_002151 (96082473).
- S-Formylglutathione => Formate. S-Formylglutathione + H2O <=> Formate + Glutathione (R00527, EC 3.1.2.12). Catalysed by S-formylglutathione hydrolase: ACET3X_005352 (96085674).
- Methanol => Formaldehyde. Methanol + Oxygen <=> Formaldehyde + Hydrogen peroxide (R00608, EC 1.1.3.13). Catalysed by alcohol oxidase: ACET3X_000857 (96081179), ACET3X_007480 (96087802).

The pathway described above: Methane metabolism - Alternaria dauci
KEGG pathway adac00680
Class: Metabolism > Energy metabolism

Modules complete in this genome
- Serine biosynthesis, glycerate-3P => serine (M00020)
- Formaldehyde assimilation, xylulose monophosphate pathway (M00344)
